A KEGG organism pathway
Organism: Sphingobacterium bambusae (Prokaryotes > Bacteria > Bacteroidota > Sphingobacterium)
The steps and any description are KEGG's general ones. This genome's genes are matched to them by orthology.
Only part of this genome's gene assignments is listed here.

[Genes]
htpG (SCB77_04110): molecular chaperone HtpG [K04079]

Name of this pathway: Protein processing in endoplasmic reticulum - Sphingobacterium bambusae
KEGG pathway sbam04141
Class: Genetic Information Processing > Folding, sorting and degradation
